Organism: Aureobasidium namibiae CBS 147.97. Proteins placed by automatic annotation (unreviewed entries).

Sub-pathway: FMN from riboflavin (ATP route)
Step 1 of 1: riboflavin kinase (EC 2.7.1.26). Genes: M436DRAFT_44521 (A0A074WW62)
  riboflavin + ATP = FMN + ADP + H(+) [RHEA:14357]

Pathway: FMN biosynthesis (cofactor biosynthesis) in Aureobasidium namibiae CBS 147.97.
